# Viral life cycle - HIV-1 - Polynucleobacter yangtzensis
KEGG pathway pyt03250
Organism: Polynucleobacter yangtzensis (Prokaryotes > Bacteria > Betaproteobacteria > Polynucleobacter)
Projected from a reference pathway through KEGG orthologs, so not all of it need apply to this organism.
Class: Genetic Information Processing > Information processing in viruses

## Genes
  ppiA (PKF023_07840): peptidyl-prolyl cis-trans isomerase [K03767; EC 5.2.1.8]
